Organism: Setaria italica
Source: MapMan bin assignment (PLAZA 5.0)

Genes assigned to this bin (1):
- Seita.5G014100

MapMan bin: Vesicle trafficking > ER export trafficking > vesicle tethering > TRAPP-I tethering complex > component TRAPPC1/BET5
Identifier: 22.1.3.1.1
Parent bin: Vesicle trafficking > ER export trafficking > vesicle tethering > TRAPP-I tethering complex
